Bacterial chemotaxis - Paenibacillus urinalis
KEGG pathway pui02030
Organism: Paenibacillus urinalis (Prokaryotes > Bacteria > Bacilli > Paenibacillus)
Projected from a reference pathway through KEGG orthologs, so not all of it need apply to this organism.
Class: Cellular Processes > Cell motility

Chemotaxis is the process by which cells sense chemical gradients in their environment and then move towards more favorable conditions. In chemotaxis, events at the receptors control autophosphorylation of the CheA histidine kinase, and the phosphohistidine is the substrate for the response regulator CheY, which catalyzes the transfer of the phosphoryl group to a conserved aspartate. The resulting CheY-P can interact with the switch mechanism in the motor. This interaction causes a change in behavior, such as in direction or speed of rotation of flagella.

Interactions and regulation (reference wiring, genes placed by orthology)
  Key: -> activation, -| inhibition, => induced expression, =| repressed expression, --- binding, -+- dissociation, ..> indirect effect, -/- lost interaction, ... state change.
  PUW25_09655 [cheA] -> PUW25_09605 [cheY]; PUW25_09650 [cheB]/PUW25_03985 [cheBR] (phosphorylation)
  PUW25_09650 [cheB]/PUW25_03985 [cheBR] -> PUW25_01365 [mcp] group (PUW25_01365 [mcp], PUW25_03630 [mcp], PUW25_03950 [mcp], PUW25_05490 [mcp], PUW25_06730 [mcp]) (demethylation, inhibition)
  PUW25_01365 [mcp] group -> the complex of PUW25_09660 [cheW] + PUW25_09655 [cheA]
  PUW25_09605 [cheY] ..> the complex of fliY + fliM + fliG
  PUW25_09605 [cheY] -+- PUW25_09665 [cheC]
  PUW25_09665 [cheC] --- PUW25_09670 [cheD]
  PUW25_09670 [cheD] -> PUW25_01365 [mcp] group
  the complex of fliY + fliM + fliG ..> the complex of motA/PUW25_22510 [motA] + motB/PUW25_22515 [motB]
  PUW25_11380 [cheR] group (PUW25_11380 [cheR], PUW25_16885 [cheR], PUW25_21450 [cheR], PUW25_03985 [cheBR]) -> PUW25_01365 [mcp] group (methylation, inhibition)
  PUW25_20685 [cheX] -| PUW25_09605 [cheY] (dephosphorylation)
  fliY -| PUW25_09605 [cheY] (dephosphorylation)
  D-Ribose -> rbsB/PUW25_05250 [rbsB]

Genes
  PUW25_01365: methyl-accepting chemotaxis protein [K03406]
  PUW25_03630: methyl-accepting chemotaxis protein [K03406]
  PUW25_03950: methyl-accepting chemotaxis protein [K03406]
  PUW25_05490: methyl-accepting chemotaxis protein [K03406]
  PUW25_06730: HAMP domain-containing methyl-accepting chemotaxis protein [K03406]
  PUW25_05250: substrate-binding domain-containing protein [K10439]
  rbsB (PUW25_14610): ribose ABC transporter substrate-binding protein RbsB [K10439]
  PUW25_09655: chemotaxis protein CheA [K03407; EC 2.7.13.3]
  PUW25_09660: chemotaxis protein CheW [K03408]
  PUW25_09605: response regulator [K03413]
  PUW25_09665: chemotaxis protein CheC [K03410]
  PUW25_20685: chemotaxis protein CheX [K03409]
  PUW25_09650: chemotaxis response regulator protein-glutamate methylesterase [K03412; EC 3.1.1.61, 3.5.1.44]
  PUW25_03985: chemotaxis protein CheB [K13924; EC 2.1.1.80, 3.1.1.61]
  PUW25_09670: chemotaxis protein CheD [K03411; EC 3.5.1.44]
  PUW25_11380: protein-glutamate O-methyltransferase CheR [K00575; EC 2.1.1.80]
  PUW25_16885: protein-glutamate O-methyltransferase CheR [K00575; EC 2.1.1.80]
  PUW25_21450: protein-glutamate O-methyltransferase CheR [K00575; EC 2.1.1.80]
  fliG (PUW25_09540): flagellar motor switch protein FliG [K02410]
  fliM (PUW25_09595): flagellar motor switch protein FliM [K02416]
  fliY (PUW25_09600): flagellar motor switch phosphatase FliY [K02417]
  motA (PUW25_00465): flagellar motor stator protein MotA [K02556]
  PUW25_22510: flagellar motor protein [K02556]
  motB (PUW25_00460): flagellar motor protein MotB [K02557]
  PUW25_22515: flagellar motor protein MotB [K02557]

Compounds on the reference map, across all species
L-Aspartate; Dipeptide; D-Ribose; D-Galactose; Maltose; Serine

Related pathways
  Flagellar assembly
